Organism: Oropetium thomaeum
Source: MapMan bin assignment (PLAZA 5.0)

Genes assigned to this bin (2):
- Ot_Chr3_g18835
- Ot_Chr5_g04882

MapMan bin: Protein homeostasis > ubiquitin-proteasome system > ubiquitin-fold protein conjugation > ubiquitin conjugation (ubiquitylation) > polyubiquitination > Ubc13-Uev1 conjugating E2 complex > component Ubc13
Identifier: 19.2.2.1.5.1.1
Parent bin: Protein homeostasis > ubiquitin-proteasome system > ubiquitin-fold protein conjugation > ubiquitin conjugation (ubiquitylation) > polyubiquitination > Ubc13-Uev1 conjugating E2 complex
